MapMan bin: Cell cycle organisation > mitosis and meiosis > meiotic recombination > meiotic double strand break initiation > accessory protein (PRD3/PAIR1)
Species: Arabidopsis thaliana
Database: MapMan bin assignment (PLAZA 5.0)
Identifier: 13.3.5.2.4
Parent bin: Cell cycle organisation > mitosis and meiosis > meiotic recombination > meiotic double strand break initiation

Genes assigned to this bin (1):
- PRD3 (putative recombination initiation defects 3)
